Phosphonate and phosphinate metabolism - Gallus gallus (chicken)
KEGG pathway gga00440
Organism: Gallus gallus (chicken) (Eukaryotes > Animals > Birds > Galliformes)
Projected from a reference pathway through KEGG orthologs, so not all of it need apply to this organism.
Class: Metabolism > Metabolism of other amino acids

Natural products containing carbon-phosphorous bonds, so-called C-P compounds, are derivatives of phosphonate and phosphinate with substitution of alkyl group for hydrogen of phosphorus-hydrogen bonds. C-P compounds have been found in many organisms, but only protists and bacteria, mostly Actinobacteria, have biosynthetic capacity. A common reaction in the biosynthetic pathway is C-P bond forming reaction from phosphoenolpyruvate (PEP) to phosphonopyruvate (PnPy) catalyzed by PEP phosphomutase. 2-Aminoethylphosphonate (AEP) is the most abundant C-P compound in the natural world. AEP derivatives include phosphonoprotein, phosphonoglycan, and phosphonolipid. Other known C-P compounds are bioactive substances used in medicine (antibiotics) and agriculture (herbicide) such as fosfomycin, FR-33289, rhizocticin, and bialaphos.

Reactions
2-Aminoethylphosphonate => CMP-2-aminoethylphosphonate. CTP + 2-Aminoethylphosphonate <=> Diphosphate + CMP-2-aminoethylphosphonate (R04247, EC 2.7.7.14). Catalysed by ethanolamine-phosphate cytidylyltransferase: PCYT2 (422093).
CMP-2-aminoethylphosphonate => Diacylglyceryl-2-aminoethylphosphonate. CMP-2-aminoethylphosphonate + 1,2-Diacyl-sn-glycerol <=> CMP + Diacylglyceryl-2-aminoethylphosphonate (R04920, EC 2.7.8.1). Catalysed by ethanolaminephosphotransferase: SELENOI (428661), SELENOI2 (100857837); choline/ethanolamine phosphotransferase: CEPT1 (421152).
N-Trimethyl-2-aminoethylphosphonate => CMP-N-trimethyl-2-aminoethylphosphonate. CTP + N-Trimethyl-2-aminoethylphosphonate <=> Diphosphate + CMP-N-trimethyl-2-aminoethylphosphonate (R02590, EC 2.7.7.15). Catalysed by choline-phosphate cytidylyltransferase: PCYT1A (424915), PCYT1B (418594).
CMP-N-trimethyl-2-aminoethylphosphonate => Diacylglyceryl-N-trimethyl-2-aminoethylphosphonate. CMP-N-trimethyl-2-aminoethylphosphonate + 1,2-Diacyl-sn-glycerol <=> CMP + Diacylglyceryl-N-trimethyl-2-aminoethylphosphonate (R04922, EC 2.7.8.2). Catalysed by diacylglycerol cholinephosphotransferase: CHPT1 (418098); choline/ethanolamine phosphotransferase: CEPT1.
